MapMan bin: Solute transport > channels > MIP family > X-intrinsic protein (XIP)
Species: Glycine max
Database: MapMan bin assignment (PLAZA 5.0)
Identifier: 24.3.1.5
Parent bin: Solute transport > channels > MIP family

Genes assigned to this bin (3):
- LOC100794978 (probable aquaporin PIP2-6)
- XIP1-2 (aquaporin XIP1-2)
- XIP1-1 (aquaporin XIP1-1)
